A KEGG organism pathway
Organism: Babylonia areolata (ivory shell) (Eukaryotes > Animals > other Protostomes > Mollusks)
Projected from a reference pathway through KEGG orthologs, so not all of it need apply to this organism.
Only part of this genome's gene assignments is listed here.

## Reactions
  Ammonia => Carbamoyl phosphate. 2 ATP + Ammonia + CO2 + H2O <=> 2 ADP + Orthophosphate + Carbamoyl phosphate (R00149, EC 6.3.4.16). Catalysed by carbamoyl-phosphate synthase (ammonia): 143286932.
  L-Glutamine => L-Glutamate. 2 L-Glutamate + NAD+ <=> L-Glutamine + 2-Oxoglutarate + NADH + H+ (R00093, EC 1.4.1.14). Catalysed by glutamate synthase (NADH): 143282637.
  CO2 => HCO3-. HCO3- + H+ <=> CO2 + H2O (R10092, EC 4.2.1.1). Catalysed by carbonic anhydrase 2: 143300173; carbonic anhydrase 4: 143293441.

The pathway described above: Nitrogen metabolism - Babylonia areolata (ivory shell)
KEGG pathway barl00910
Class: Metabolism > Energy metabolism
